Siroheme biosynthesis in Geobacillus zalihae

Class: Porphyrin-containing compound metabolism. Proteins placed by automatic annotation (unreviewed entries).

Sub-pathway: sirohydrochlorin from precorrin-2
Step 1 of 1: precorrin-2 dehydrogenase (EC 1.3.1.76). Genes: IC807_15710 (A0A7H1RU41)
  precorrin-2 + NAD(+) = sirohydrochlorin + NADH + 2 H(+) [RHEA:15613]
